EMBL GEMs Flavihumibacter petaseus NBRC 106054: Purine and Pyrimidine Biosynthesis
Organism: Flavihumibacter petaseus NBRC 106054
23 reactions and 22 genes.
The model file names no subsystems; reactions are grouped by the subsystem or pathway that their identifiers have in BiGG, VMH, KEGG or MetaCyc, so a group may be only a fragment of its pathway.

reaction | equation | compartment | EC | gene rule | PMID
Adenylosuccinate synthase | L-Aspartate + GTP + IMP => N6-(1,2-Dicarboxyethyl)-AMP + GDP + 2 H+ + Phosphate | cytosol | 6.3.4.4 | WP_046370996.1 | -
Adenylsuccinate lyase | N6-(1,2-Dicarboxyethyl)-AMP <=> AMP + Fumarate | cytosol | 4.3.2.2 | WP_046369540.1 | -
Adenylosuccinate lyase | (S)-2-[5-Amino-1-(5-phospho-D-ribosyl)imidazole-4-carboxamido]succinate <=> 5-Amino-1-(5-Phospho-D-ribosyl)imidazole-4-carboxamide + Fumarate | cytosol | 4.3.2.2 | WP_046369540.1 | -
Phosphoribosylaminoimidazolecarboxamide formyltransferase | 10-Formyltetrahydrofolate + 5-Amino-1-(5-Phospho-D-ribosyl)imidazole-4-carboxamide <=> 5-Formamido-1-(5-phospho-D-ribosyl)imidazole-4-carboxamide + 5,6,7,8-Tetrahydrofolate | cytosol | 2.1.2.3 | WP_046367622.1 | -
IMP cyclohydrolase | H2O + IMP <=> 5-Formamido-1-(5-phospho-D-ribosyl)imidazole-4-carboxamide | cytosol | 3.5.4.10 | WP_046367622.1 | -
Phosphoribosylglycinamide formyltransferase | 10-Formyltetrahydrofolate + N1-(5-Phospho-D-ribosyl)glycinamide <=> N2-Formyl-N1-(5-phospho-D-ribosyl)glycinamide + H+ + 5,6,7,8-Tetrahydrofolate | cytosol | 2.1.2.2 | WP_046368708.1 | -
Phosphoribosylformylglycinamidine synthase | ATP + N2-Formyl-N1-(5-phospho-D-ribosyl)glycinamide + L-Glutamine + H2O => ADP + 2-(Formamido)-N1-(5-phospho-D-ribosyl)acetamidine + L-Glutamate + H+ + Phosphate | cytosol | 6.3.5.3 | WP_046370665.1 or WP_046370911.1 | -
Phosphoribosylaminoimidazole synthase | ATP + 2-(Formamido)-N1-(5-phospho-D-ribosyl)acetamidine => ADP + 5-amino-1-(5-phospho-D-ribosyl)imidazole + 2 H+ + Phosphate | cytosol | 6.3.3.1 | WP_046370474.1 | -
Aspartate carbamoyltransferase | L-Aspartate + Carbamoyl phosphate => N-Carbamoyl-L-aspartate + H+ + Phosphate | cytosol | 2.1.3.2 | WP_046370293.1 | -
Dihydroorotase | (S)-Dihydroorotate + H2O <=> N-Carbamoyl-L-aspartate + H+ | cytosol | 3.5.2.3 | WP_046368270.1 or WP_046370976.1 or WP_046371337.1 | -
CTP synthase (glutamine) | ATP + L-Glutamine + H2O + UTP => ADP + CTP + L-Glutamate + 2 H+ + Phosphate | cytosol | 6.3.4.2 | WP_046370141.1 | -
Dihydoorotic acid dehydrogenase (quinone8) | (S)-Dihydroorotate + Ubiquinone-8 => Orotate + Ubiquinol-8 | cytosol | - | WP_046370985.1 | -
Orotate phosphoribosyltransferase | Orotidine 5'-phosphate + Diphosphate <=> Orotate + 5-Phospho-alpha-D-ribose 1-diphosphate | cytosol | 2.4.2.10 | WP_046370297.1 | -
Glutamine phosphoribosyldiphosphate amidotransferase | L-Glutamine + H2O + 5-Phospho-alpha-D-ribose 1-diphosphate => L-Glutamate + Diphosphate + 5-Phospho-beta-D-ribosylamine | cytosol | 2.4.2.14 | WP_046368131.1 | -
Phosphoribosylglycinamide synthase | ATP + Glycine + 5-Phospho-beta-D-ribosylamine <=> ADP + N1-(5-Phospho-D-ribosyl)glycinamide + H+ + Phosphate | cytosol | 6.3.4.13 | WP_046371290.1 | -
Dihydroorotic acid (menaquinone-8) | (S)-Dihydroorotate + Menaquinone 8 => Menaquinol 8 + Orotate | cytosol | - | WP_046370985.1 | -
Dihydoorotic acid dehydrogenase  irreversible | (S)-Dihydroorotate + O2 => Hydrogen peroxide + Orotate | cytosol | 1.3.99.11 | WP_046370985.1 | -
IMP dehydrogenase | H2O + IMP + NAD+ => H+ + NADH + Xanthosine 5'-phosphate | cytosol | 1.1.1.205 | WP_046370414.1 or WP_046371594.1 | -
GMP synthase | ATP + Ammonium + Xanthosine 5'-phosphate => AMP + GMP + 2 H+ + Diphosphate | cytosol | 6.3.5.2 | WP_046367142.1 | -
Guanylate kinase  GMPdATP | DATP + GMP <=> DADP + GDP | cytosol | 2.7.4.8 | WP_046368429.1 | -
GMP synthase | ATP + L-Glutamine + H2O + Xanthosine 5'-phosphate => AMP + L-Glutamate + GMP + 2 H+ + Diphosphate | cytosol | 6.3.5.2 | WP_046367142.1 | -
Orotidine-5'-phosphate decarboxylase | H+ + Orotidine 5'-phosphate => CO2 + UMP | cytosol | 4.1.1.23 | WP_046371565.1 | -
Phosphoribosylaminoimidazolesuccinocarboxamide synthase | 5-amino-1-(5-phospho-D-ribosyl)imidazole-4-carboxylate + L-Aspartate + ATP => (S)-2-[5-Amino-1-(5-phospho-D-ribosyl)imidazole-4-carboxamido]succinate + ADP + H+ + Phosphate | cytosol | 6.3.2.6 | WP_046370612.1 | -

Genes: WP_046369540.1, WP_046370996.1, WP_046367622.1, WP_046370293.1, WP_046370141.1, WP_046370985.1, WP_046368270.1, WP_046370976.1, WP_046371337.1, WP_046368708.1, WP_046368429.1, WP_046368131.1, WP_046367142.1, WP_046370414.1, WP_046371594.1, WP_046371565.1, WP_046370297.1, WP_046371290.1, WP_046370474.1, WP_046370612.1, WP_046370665.1, WP_046370911.1